Trehalose biosynthesis in Phytopseudomonas daroniae

Class: Glycan biosynthesis. Proteins placed by automatic annotation (unreviewed entries).

Other members. Genes: treZ (DNK06_21505, A0A4Q9QGR8)
